Various types of N-glycan biosynthesis - Glarea lozoyensis
KEGG pathway glz00513
Organism: Glarea lozoyensis (Eukaryotes > Fungi > Ascomycetes > Leotiomycetes)
Derived from the reference map by orthology, which does not show that the pathway is active here.
Class: Metabolism > Glycan biosynthesis and metabolism

[N-glycan biosynthesis, high-mannose type (module M00074, partly present)]
Step 1: (Glc)2 (GlcNAc)2 (Man)9 (Asn)1 => (Glc)1 (GlcNAc)2 (Man)9 (Asn)1. H2O + G00171 <=> D-Glucose + G00010 (R05980, EC 3.2.1.207). Catalysed by mannosyl-oligosaccharide alpha-1,3-glucosidase: GLAREA_06527.
Step 2: (Glc)1 (GlcNAc)2 (Man)9 (Asn)1 => (GlcNAc)2 (Man)9 (Asn)1. H2O + G00010 <=> D-Glucose + G00011 (R05981, EC 3.2.1.207). Catalysed by mannosyl-oligosaccharide alpha-1,3-glucosidase: GLAREA_06527.
Step 3: (GlcNAc)2 (Man)9 (Asn)1 => (GlcNAc)2 (Man)8 (Asn)1. H2O + G00011 <=> D-Mannose + G10694 (R06722, EC 3.2.1.209). Catalysed by endoplasmic reticulum Man9GlcNAc2 1,2-alpha-mannosidase: GLAREA_11212.
Step 4: (GlcNAc)2 (Man)8 (Asn)1 => (GlcNAc)2 (Man)5 (Asn)1. G10694 + 3 H2O <=> G00012 + 3 D-Mannose (R12479, EC 3.2.1.113). Catalysed by mannosyl-oligosaccharide alpha-1,2-mannosidase: GLAREA_04702, GLAREA_07172, GLAREA_07485, GLAREA_10111, GLAREA_12459.
Step 5: (GlcNAc)2 (Man)5 (Asn)1 => (GlcNAc)2 (Man)9 (Asn)1. GDP-D-mannose + G10694 <=> GDP + G01813 (R08599, EC 2.4.1.232). Catalysed by alpha 1,6-mannosyltransferase: GLAREA_05012, GLAREA_05067, GLAREA_10699.

[Further reactions]
* (Glc)3 (GlcNAc)2 (Man)9 (PP-Dol)1 + Protein asparagine => Dolichyl diphosphate + (Glc)3 (GlcNAc)2 (Man)9 (Asn)1. Protein asparagine + G00008 <=> Dolichyl diphosphate + G00009 (R05976, EC 2.4.99.18). Catalysed by dolichyl-diphosphooligosaccharide---protein glycosyltransferase subunit 4: GLAREA_01588; dolichyl-diphosphooligosaccharide---protein glycosyltransferase: GLAREA_05705; dolichyl-diphosphooligosaccharide---protein glycosyltransferase subunit 1 (ribophorin I): GLAREA_02281; dolichyl-diphosphooligosaccharide---protein glycosyltransferase subunit 2 (ribophorin II): GLAREA_11000; dolichyl-diphosphooligosaccharide---protein glycosyltransferase subunit DAD1/OST2: GLAREA_00784; dolichyl-diphosphooligosaccharide---protein glycosyltransferase subunit 3/6: GLAREA_04627; dolichyl-diphosphooligosaccharide---protein glycosyltransferase subunit DDOST/WBP1: GLAREA_09076.
* UDP-N-acetyl-D-glucosamine + N-Acetyl-D-glucosaminyldiphosphodolichol <=> UDP + N,N'-Chitobiosyldiphosphodolichol (R05970, EC 2.4.1.141). Catalysed by beta-1,4-N-acetylglucosaminyltransferase: GLAREA_10200; beta-1,4-N-acetylglucosaminyltransferase: GLAREA_08974.
* GDP-D-mannose + N,N'-Chitobiosyldiphosphodolichol <=> GDP + G00003 (R05972, EC 2.4.1.142). Catalysed by beta-1,4-mannosyltransferase: GLAREA_12739.
* GDP-D-mannose + G00003 <=> GDP + G00004 (R05973, EC 2.4.1.132). Catalysed by alpha-1,3/alpha-1,6-mannosyltransferase: GLAREA_11972.
* G00005 + GDP-D-mannose <=> G10526 + GDP (R06127, EC 2.4.1.131). Catalysed by alpha-1,2-mannosyltransferase: GLAREA_08732.
* G10526 + GDP-D-mannose <=> G00006 + GDP (R06128, EC 2.4.1.131). Catalysed by alpha-1,2-mannosyltransferase: GLAREA_08732.
* GDP-D-mannose + G00004 <=> GDP + G00005 (R06238, EC 2.4.1.257). Catalysed by alpha-1,3/alpha-1,6-mannosyltransferase: GLAREA_11972.
* Dolichyl phosphate D-mannose + G00006 <=> Dolichyl phosphate + G10595 (R06258, EC 2.4.1.258). Catalysed by alpha-1,3-mannosyltransferase: GLAREA_09261.
* Dolichyl phosphate D-mannose + G10596 <=> Dolichyl phosphate + G10597 (R06260, EC 2.4.1.260). Catalysed by alpha-1,6-mannosyltransferase: GLAREA_00829.
* Dolichyl phosphate D-mannose + G10597 <=> Dolichyl phosphate + G00007 (R06261, EC 2.4.1.261). Catalysed by alpha-1,2-mannosyltransferase: GLAREA_12707.

[Interactions and regulation (reference wiring, genes placed by orthology)]
* GLAREA_11212 [MAN1B] is linked to GLAREA_04702 [MAN1A_C] group (GLAREA_04702 [MAN1A_C], GLAREA_07172 [MAN1A_C], GLAREA_07485 [MAN1A_C], GLAREA_10111 [MAN1A_C], GLAREA_12459 [MAN1A_C]) (relation type not given).

[Other genes on the map]
* GLAREA_01840: hypothetical protein [K05529; EC 2.4.1.232]
* GLAREA_12279: hypothetical protein [K05531; EC 2.4.1.-]
* GLAREA_03204: hypothetical protein [K05532; EC 2.4.1.-]
* GLAREA_10658: Nucleotide-diphospho-sugar transferase [K05533; EC 2.4.1.-]
* GLAREA_00729: (Trans)glycosidase [K12373; EC 3.2.1.52]

[Modules complete in this genome]
* N-glycosylation by oligosaccharyltransferase (M00072)
